Organism: Desmospora activa DSM 45169. Proteins placed by automatic annotation (unreviewed entries).

Sub-pathway: N(2)-acetyl-L-ornithine from L-glutamate
Step 1 of 4: amino-acid N-acetyltransferase (EC 2.3.1.1); glutamate N-acetyltransferase (EC 2.3.1.35). Genes: argJ (C8J48_3011, A0A2T4Z485)
  L-glutamate + acetyl-CoA = N-acetyl-L-glutamate + CoA + H(+) [RHEA:24292]
  N(2)-acetyl-L-ornithine + L-glutamate = N-acetyl-L-glutamate + L-ornithine [RHEA:15349]
Step 2 of 4: acetylglutamate kinase (EC 2.7.2.8). Genes: argB (C8J48_3009, A0A2T4Z479)
  N-acetyl-L-glutamate + ATP = N-acetyl-L-glutamyl 5-phosphate + ADP [RHEA:14629]
Step 3 of 4: N-acetyl-gamma-glutamyl-phosphate reductase (EC 1.2.1.38). Genes: argC (C8J48_3012, A0A2T4Z478)
  N-acetyl-L-glutamate 5-semialdehyde + phosphate + NADP(+) = N-acetyl-L-glutamyl 5-phosphate + NADPH + H(+) [RHEA:21588]
Step 4 of 4: acetylornithine transaminase (EC 2.6.1.11). Genes: argD (C8J48_3008, A0A2T4Z457)
  N(2)-acetyl-L-ornithine + 2-oxoglutarate = N-acetyl-L-glutamate 5-semialdehyde + L-glutamate [RHEA:18049]

Sub-pathway: carbamoyl phosphate from bicarbonate
Step 1 of 1: carbamoyl-phosphate synthase (glutamine-hydrolyzing) (EC 6.3.5.5). Genes: carA (C8J48_3007, A0A2T4Z458), carA (C8J48_1796, A0A2T4ZBD3)
  hydrogencarbonate + L-glutamine + 2 ATP + H2O = carbamoyl phosphate + L-glutamate + 2 ADP + phosphate + 2 H(+) [RHEA:18633]
  L-glutamine + H2O = L-glutamate + NH4(+) [RHEA:15889]
Step 1 of 1: carbamoyl-phosphate synthase (glutamine-hydrolyzing) (EC 6.3.5.5); carbamoyl-phosphate synthase (ammonia) (EC 6.3.4.16). Genes: carB (C8J48_3006, A0A2T4Z450), carB (C8J48_1795, A0A2T4ZBC2)
  hydrogencarbonate + L-glutamine + 2 ATP + H2O = carbamoyl phosphate + L-glutamate + 2 ADP + phosphate + 2 H(+) [RHEA:18633]
  hydrogencarbonate + NH4(+) + 2 ATP = carbamoyl phosphate + 2 ADP + phosphate + 2 H(+) [RHEA:18029]

Sub-pathway: L-arginine from L-ornithine and carbamoyl phosphate
Step 2 of 3: argininosuccinate synthase (EC 6.3.4.5). Genes: argG (C8J48_2998, A0A2T4Z446)
  L-citrulline + L-aspartate + ATP = 2-(N(omega)-L-arginino)succinate + AMP + diphosphate + H(+) [RHEA:10932]
Step 3 of 3: argininosuccinate lyase (EC 4.3.2.1). Genes: argH (C8J48_2997, A0A2T4Z448)
  2-(N(omega)-L-arginino)succinate = fumarate + L-arginine [RHEA:24020]

Not placed at a step:
Other members. Genes: argR (C8J48_1125, A0A2T4Z9H7), C8J48_1425 (A0A2T4ZAB0)

Pathway: L-arginine biosynthesis (amino-acid biosynthesis) in Desmospora activa DSM 45169.
